# Vps29
Organism: Rattus norvegicus (translated from human by orthology)
Identifier: A0A0G2JTS3

Regulation collected from pathway and interaction resources:
- Binding partners, no direction known: Fra10ac1 [HPRD, SPIKE; PMID 16169070]; Rgs2 [HPRD, Lit-BM-17, SPIKE; PMID 16169070, 21900206]; Tbc1d5 [HINT, IntAct, Lit-BM-17, SPIKE; PMID 19531583, 20923837, 22354992, 24603492, 27827364, 33961781, 35271311, 37172566, 16713569]; Vps26a [HINT, IntAct; PMID 11102511, 16732284, 17891154, 26496610, 33961781, 35271311, 37172566]; Vps35 [DIP, HINT, HPRD, HuRI, IntAct; PMID 17891154, 24747528, 11102511, 24152121, 24344282, 24980502, 25502805, 29229824, 33762348, 33961781, 35271311, 37172566, 38487369, 38607248, 25416956, 31515488, 32296183]; Vps35l [HINT, IntAct; PMID 33961781, 35271311, 37172566, 38062209, 38459129]